NAD(+) biosynthesis in Actinomadura craniellae

Class: Cofactor biosynthesis. Proteins placed by automatic annotation (unreviewed entries).

Sub-pathway: iminoaspartate from L-aspartate (oxidase route)
Step 1 of 1: L-aspartate oxidase (EC 1.4.3.16). Genes: DPM19_11615 (A0A365H8B4)
  L-aspartate + O2 = iminosuccinate + H2O2 [RHEA:25876]

Sub-pathway: nicotinate D-ribonucleotide from nicotinate
Step 1 of 1: nicotinate phosphoribosyltransferase (EC 6.3.4.21). Genes: DPM19_08465 (A0A365H9H1)
  5-phospho-alpha-D-ribose 1-diphosphate + nicotinate + ATP + H2O = nicotinate beta-D-ribonucleotide + ADP + phosphate + diphosphate [RHEA:36163]

Sub-pathway: quinolinate from L-kynurenine
Step 2 of 3: kynureninase (EC 3.7.1.3). Genes: kynU (DPM19_23655, A0A365H0J2)
  L-kynurenine + H2O = anthranilate + L-alanine + H(+) [RHEA:16813]
  3-hydroxy-L-kynurenine + H2O = 3-hydroxyanthranilate + L-alanine + H(+) [RHEA:25143]

Sub-pathway: quinolinate from iminoaspartate
Step 1 of 1: quinolinate synthase (EC 2.5.1.72). Genes: nadA (DPM19_21845, A0A365H217)
  iminosuccinate + dihydroxyacetone phosphate = quinolinate + phosphate + 2 H2O + H(+) [RHEA:25888]

Sub-pathway: nicotinate D-ribonucleotide from quinolinate
Step 1 of 1: nicotinate-nucleotide diphosphorylase (carboxylating) (EC 2.4.2.19). Genes: DPM19_11610 (A0A365H895)
  nicotinate beta-D-ribonucleotide + CO2 + diphosphate = quinolinate + 5-phospho-alpha-D-ribose 1-diphosphate + 2 H(+) [RHEA:12733]

Sub-pathway: deamido-NAD(+) from nicotinate D-ribonucleotide
Step 1 of 1: nicotinate-nucleotide adenylyltransferase (EC 2.7.7.18). Genes: nadD (DPM19_34265, A0A365GV95), nadD (DPM19_08985, A0A365HAB9)
  nicotinate beta-D-ribonucleotide + ATP + H(+) = deamido-NAD(+) + diphosphate [RHEA:22860]

Sub-pathway: NAD(+) from deamido-NAD(+) (L-Gln route)
Step 1 of 1: NAD(+) synthase (glutamine-hydrolyzing) (EC 6.3.5.1). Genes: nadE (DPM19_21990, A0A365H4L0)
  deamido-NAD(+) + L-glutamine + ATP + H2O = L-glutamate + AMP + diphosphate + NAD(+) + H(+) [RHEA:24384]
